Pathway: Naphthalene degradation - Terrisporobacter glycolicus
KEGG pathway tgc00626
Organism: Terrisporobacter glycolicus (Prokaryotes > Bacteria > Clostridia > Terrisporobacter)
Derived from the reference map by orthology, which does not show that the pathway is active here.
Only part of this genome's gene assignments is listed here.
Class: Metabolism > Xenobiotics biodegradation and metabolism

Reactions:
* 1-Hydroxymethylnaphthalene => 1-Naphthaldehyde. 1-Hydroxymethylnaphthalene + NAD+ <=> 1-Naphthaldehyde + NADH + H+ (R06917, EC 1.1.1.1). Catalysed by acetaldehyde dehydrogenase / alcohol dehydrogenase: adhE (L0P85_13795), adhE (L0P85_13820); alcohol dehydrogenase: L0P85_07440.
* (2-Naphthyl)methanol => 2-Naphthaldehyde. (2-Naphthyl)methanol + NAD+ <=> 2-Naphthaldehyde + NADH + H+ (R06927, EC 1.1.1.1). Catalysed by acetaldehyde dehydrogenase / alcohol dehydrogenase: adhE; alcohol dehydrogenase: L0P85_07440.
